Prephenate biosynthesis in Desulfurispira natronophila

Class: Metabolic intermediate biosynthesis. Proteins placed by automatic annotation (unreviewed entries).

Sub-pathway: prephenate from chorismate
Step 1 of 1: chorismate mutase (EC 5.4.99.5); prephenate dehydratase (EC 4.2.1.51). Genes: HNR37_001035 (A0A7W8DGU7)
  chorismate = prephenate [RHEA:13897]
  prephenate + H(+) = 3-phenylpyruvate + CO2 + H2O [RHEA:21648]
